Organism: Rattus norvegicus (translated from human by orthology)
Evidence: text mining, prediction, high-throughput screens or automatic expansion of pathway diagrams; not curated as such by hand

Text-mined or predicted regulation:
- Prkg1 acts on [this gene product] [NetworKIN; PMID 17570479]
- Pitx3 (Pituitary homeobox 3) induces transcription of [this gene product] [ExTRI; PMID 21915248]
- Transcription factors without a cited paper, each regulates transcription of [this gene product]: Egr1, Esr1, Foxa1, Gata3, Tfap2c [PAZAR, DoRothEA confidence D]

Target: A0A3B0J380
Identifier: A0A3B0J380